UDP-alpha-D-glucuronate biosynthesis in Stieleria varia

Class: Nucleotide-sugar biosynthesis. Proteins placed by automatic annotation (unreviewed entries).

Sub-pathway: UDP-alpha-D-glucuronate from UDP-alpha-D-glucose
Step 1 of 1: UDP-glucose 6-dehydrogenase (EC 1.1.1.22). Genes: tuaD (Pla52n_51590, A0A5C6AF37)
  UDP-alpha-D-glucose + 2 NAD(+) + H2O = UDP-alpha-D-glucuronate + 2 NADH + 3 H(+) [RHEA:23596]
